# Streptomycin biosynthesis - Thermotoga maritima MSB8
KEGG pathway tma00521
Organism: Thermotoga maritima MSB8 (Prokaryotes > Bacteria > Thermotogota > Thermotoga)
Genes are placed on KEGG's reference pathway by orthology. The organism may not use every step.
Class: Metabolism > Biosynthesis of other secondary metabolites

[Reactions]
- D-Glucose 1-phosphate => dTDP-glucose. dTTP + D-Glucose 1-phosphate <=> Diphosphate + dTDP-glucose (R02328, EC 2.7.7.24). Catalysed by glucose-1-phosphate thymidylyltransferase: TM0862.
- D-Glucose 6-phosphate <=> 1D-myo-Inositol 3-phosphate (R07324, EC 5.5.1.4). Catalysed by myo-inositol-1-phosphate synthase: TM1419.
- 1D-myo-Inositol 3-phosphate => myo-Inositol. 1D-myo-Inositol 3-phosphate + H2O <=> myo-Inositol + Orthophosphate (R01187, EC 3.1.3.25). Catalysed by myo-inositol-1(or 4)-monophosphatase: TM1415.
- myo-Inositol => 2,4,6/3,5-Pentahydroxycyclohexanone. myo-Inositol + NAD+ <=> 2,4,6/3,5-Pentahydroxycyclohexanone + NADH + H+ (R01183, EC 1.1.1.18). Catalysed by myo-inositol 2-dehydrogenase / D-chiro-inositol 1-dehydrogenase: TM0414.
- D-Glucose => D-Glucose 6-phosphate. ATP + D-Glucose <=> ADP + D-Glucose 6-phosphate (R00299, EC 2.7.1.2). Catalysed by glucokinase: TM1469.
